Chromatin organisation > nucleosome remodeling > ISWI chromatin remodeling complexes > ISWI-CRA complex > component FHA
Oryza sativa ssp. indica, MapMan bin assignment (PLAZA 5.0)

Identifier: 12.4.2.3.3
Parent bin: Chromatin organisation > nucleosome remodeling > ISWI chromatin remodeling complexes > ISWI-CRA complex

Genes assigned to this bin (3):
- OsR498G0816508900.01
- OsR498G0917766700.01
- OsR498G1120101100.01
